MapMan bin: RNA processing > RNA modification > tRNA methylation > TRM8-TRM82 tRNA guanosine-methyltransferase complex > component TRM82
Species: Citrus clementina
Database: MapMan bin assignment (PLAZA 5.0)
Identifier: 16.5.7.3.2
Parent bin: RNA processing > RNA modification > tRNA methylation > TRM8-TRM82 tRNA guanosine-methyltransferase complex

Genes assigned to this bin (1):
- LOC18047177 (tRNA (guanine-N(7)-)-methyltransferase non-catalytic subunit wdr4)
